Perturbed thyroid hormone homeostasis leading to developmental neurotoxicity
Pan troglodytes pathway, WikiPathways WP5517
This pathway was inferred from Homo sapiens pathway WP5517.gpml (WP5517_r138127) with a 100.0% conversion rate.
Classified as: neurodevelopmental disorder pathway; neuron; oligodendrocyte

The Adverse Outcome Pathway (AOP) for thyroid hormone-mediated neurodevelopmental adversities describes how disruptions in thyroid hormone homeostasis lead to impaired neurodevelopment. It begins with molecular initiating events (MIEs) such as altered thyroid hormone transport, metabolism, or receptor signaling, affecting key players like MCT8 (SLCO1A2), OATP1C1 (SLCO1C1), and thyroid hormone receptors (TRα1). These disruptions impair cellular processes essential for neurodevelopment, including myelination, synaptogenesis, and neural network formation, particularly in astrocytes, neurons, and oligodendrocytes. As a result, key events (KEs) such as reduced thyroid hormone availability in the brain, altered neuronal differentiation, and impaired synaptic function occur, ultimately leading to adverse outcomes like cognitive deficits and neurodevelopmental disorders.

Steps of the pathway (the order is not curated; it follows the arrows of the diagram):
1. Decreased T3/T4 availability leads to Decreased membrane transport of T3
2. Decreased membrane transport of T3 leads to Reduced levels of intracellular T3
3. Decreased membrane transport of T3 -- SLCO1A2
4. Decreased membrane transport of T3 -- SLCO1C1
5. Decreased membrane transport of T3 -- SLCO3A1
6. Decreased membrane transport of T3 -- SLCO4A1
7. Decreased membrane transport of T3 -- SLC7A5
8. Decreased membrane transport of T3 -- SLC7A8
9. Decreased membrane transport of T3 -- SLC16A2
10. Decreased membrane transport of T3 -- SLC16A10
11. Reduced levels of intracellular T3 leads to Reduced activation TRa1
12. Reduced activation TRa1 leads to Reduced levels of BDNF
13. Reduced levels of BDNF leads to Decreased synaptogenesis
14. Decreased synaptogenesis leads to Decreased network formation
15. Decreased network formation leads to Decreased cognition
16. Reduced activation TRa1 leads to Decreased cell proliferation
17. Reduced activation TRa1 leads to Altered myelin gene expression
18. Decreased cell proliferation leads to Hypomyelination
19. Hypomyelination leads to Decreased axon insulation
20. Hypomyelination -- [Oligodendrocyte specification and differentiation, leading to myelin components for CNS]
21. Decreased axon insulation leads to Decreased neural network communication
22. Decreased neural network communication leads to Abnormal white matter
23. Abnormal white matter leads to Decreased cognition
24. Abnormal white matter leads to Decreased motor function
25. Altered myelin gene expression leads to Hypomyelination
26. [BDNF signaling pathway] -- Reduced levels of BDNF
27. [Hippocampal synaptogenesis and neurogenesis] -- Decreased synaptogenesis
28. [Cell cycle] -- Decreased cell proliferation
29. [Oligodendrocyte specification and differentiation, leading to myelin components for CNS] -- Altered myelin gene expression

Gene products (8): SLC16A2, SLCO1C1, SLCO3A1, SLCO4A1, SLCO1A2, SLC7A5, SLC7A8, SLC16A10

Linked pathways: Hippocampal synaptogenesis and neurogenesis; BDNF signaling pathway; Oligodendrocyte specification and differentiation, leading to myelin components for CNS; Cell cycle
Diagram labels: Neuron; Oligodendrocyte
References:
- Dierichs NTOM et al. (2025) Mechanisms of developmental neurotoxicity mediated by perturbed thyroid hormone homeostasis in the brain: an adverse outcome pathway network. Crit Rev Toxicol. PMID 40062460